(S)-3-hydroxy-3-methylglutaryl-CoA degradation in Psychrobacter fozii

Class: Metabolic intermediate metabolism. Proteins placed by automatic annotation (unreviewed entries).

Sub-pathway: acetoacetate from (S)-3-hydroxy-3-methylglutaryl-CoA
Step 1 of 1: hydroxymethylglutaryl-CoA lyase (EC 4.1.3.4). Genes: DFP82_10197 (A0A2V4VZH7)
  (3S)-3-hydroxy-3-methylglutaryl-CoA = acetoacetate + acetyl-CoA [RHEA:24404]
